Organism: Leifsonia xyli subsp. cynodontis DSM 46306. Proteins placed by automatic annotation (unreviewed entries).

Other members. Genes: O159_08580 (U3P5G3), O159_05960 (U3PBA3)

Pathway: glycosylphosphatidylinositol-anchor biosynthesis (glycolipid biosynthesis) in Leifsonia xyli subsp. cynodontis DSM 46306.
